Aeromonas_bestiarum_S19_bc19__testmultiplegenomes_RAST_fbamodel_SEED_model (TheMEMOLab/SalmonMicrobialGenomeAtlas_SMGA): Citrate cycle (TCA cycle)
Organism: Aeromonas bestiarum
11 reactions and 10 genes.
The model file names no subsystems; reactions are grouped by the subsystem or pathway that their identifiers have in BiGG, VMH, KEGG or MetaCyc, so a group may be only a fragment of its pathway.

- NAD + L-Malate <-> NADH + Oxaloacetate + H+ in the cytosol_0. (S)-malate:NAD+ oxidoreductase (EC 1.1.1.299, 1.1.1.37), encoded by Aeromonas_bestiarum_S19_bc19__testmultiplegenomes.RAST.CDS.1065.
- H2O + Acetyl-CoA + Oxaloacetate -> CoA + H+ + Citrate in the cytosol_0. acetyl CoA oxaloacetate C acetyltransferase thioester hydrolysing (EC 2.3.3.1, 2.3.3.16, 2.3.3.3), encoded by Aeromonas_bestiarum_S19_bc19__testmultiplegenomes.RAST.CDS.4399.
- Citrate <-> H2O + cis-Aconitate in the cytosol_0. citrate hydro lyase cis aconitate forming (EC 4.2.1.3, 4.2.1.4), encoded by Aeromonas_bestiarum_S19_bc19__testmultiplegenomes.RAST.CDS.1226.
- Isocitrate <-> H2O + cis-Aconitate in the cytosol_0. isocitrate hydro lyase cis aconitate forming (EC 4.2.1.3), encoded by Aeromonas_bestiarum_S19_bc19__testmultiplegenomes.RAST.CDS.1226.
- ATP + CoA + Succinate <-> ADP + Phosphate + Succinyl-CoA in the cytosol_0. Succinate:CoA ligase (ADP-forming) (EC 6.2.1.5), encoded by Aeromonas_bestiarum_S19_bc19__testmultiplegenomes.RAST.CDS.4391 and Aeromonas_bestiarum_S19_bc19__testmultiplegenomes.RAST.CDS.4390.
- Succinyl-CoA + Dihydrolipoamide <-> CoA + S-Succinyldihydrolipoamide in the cytosol_0. succinyl-CoA:enzyme N6-(dihydrolipoyl)lysine S-succinyltransferase (EC 2.3.1.61), encoded by Aeromonas_bestiarum_S19_bc19__testmultiplegenomes.RAST.CDS.4392.
- Lipoamide + 3-Carboxy-1-hydroxypropyl-ThPP <-> TPP + S-Succinyldihydrolipoamide in the cytosol_0. 3-Carboxy-1-hydroxypropyl-ThPP:lipoamde (EC 1.2.4.2), encoded by Aeromonas_bestiarum_S19_bc19__testmultiplegenomes.RAST.CDS.4393.
- 2-Oxoglutarate + TPP + H+ -> CO2 + 3-Carboxy-1-hydroxypropyl-ThPP in the cytosol_0. 2-Oxoglutarate:Thiamin diphosphate 2-oxidoreductase(decarboxylating (EC 1.2.4.2), encoded by Aeromonas_bestiarum_S19_bc19__testmultiplegenomes.RAST.CDS.4393.
- L-Malate <-> H2O + Fumarate in the cytosol_0. S malate hydro lyase fumarate forming (EC 4.2.1.2), encoded by Aeromonas_bestiarum_S19_bc19__testmultiplegenomes.RAST.CDS.684 or Aeromonas_bestiarum_S19_bc19__testmultiplegenomes.RAST.CDS.3759.
- NADP + Isocitrate <-> NADPH + H+ + Oxalosuccinate in the cytosol_0. Isocitrate:NADP+ oxidoreductase (decarboxylating) (EC 1.1.1.42), encoded by Aeromonas_bestiarum_S19_bc19__testmultiplegenomes.RAST.CDS.3225.
- H+ + Oxalosuccinate -> CO2 + 2-Oxoglutarate in the cytosol_0. oxalosuccinate carboxy lyase 2 oxoglutarate forming (EC 1.1.1.42, 4.1.1.-), encoded by Aeromonas_bestiarum_S19_bc19__testmultiplegenomes.RAST.CDS.3225.